# DNA replication - Lupinus angustifolius (narrow-leaved blue lupine)
KEGG pathway lang03030
Organism: Lupinus angustifolius (narrow-leaved blue lupine) (Eukaryotes > Plants > Eudicots > Pea family)
Projected from a reference pathway through KEGG orthologs, so not all of it need apply to this organism.
Class: Genetic Information Processing > Replication and repair

Genes
- 109345039: single-stranded DNA-binding protein, mitochondrial [K03111]
- 109341884: DNA polymerase I A, chloroplastic/mitochondrial-like [K02335; EC 2.7.7.7]
- 109332792: replication protein A 70 kDa DNA-binding subunit A-like [K07466]
- 109328237: replication protein A 70 kDa DNA-binding subunit A [K07466]
- 109344583: replication protein A 70 kDa DNA-binding subunit B-like [K07466]
- 109353828: replication protein A 70 kDa DNA-binding subunit B-like [K07466]
- 109352376: proliferating cell nuclear antigen-like [K04802]
- 109340026: proliferating cell nuclear antigen [K04802]
- 109354472: DNA replication ATP-dependent helicase/nuclease DNA2 [K10742; EC 5.6.2.3, 3.1.-.-]
- 109346245: flap endonuclease 1 [K04799; EC 3.1.-.-]
- 109335760: flap endonuclease 1-like [K04799; EC 3.1.-.-]
- 109363305: DNA ligase 1-like [K10747; EC 6.5.1.1, 6.5.1.6, 6.5.1.7]
- 109331346: DNA polymerase alpha catalytic subunit [K02320; EC 2.7.7.7]
- 109333915: DNA polymerase alpha subunit B [K02321]
- 109332118: DNA primase small subunit [K02684; EC 2.7.7.102]
- 109340983: probable DNA primase large subunit [K02685]
- 109343403: DNA polymerase delta catalytic subunit [K02327; EC 2.7.7.7]
- 109345960: DNA polymerase delta small subunit [K02328]
- 109334404: DNA polymerase delta subunit 3 [K03504]
- 109348095: uncharacterized LOC109348095 [K03504]
- 109361664: DNA polymerase delta subunit 4-like [K03505]
- 109344600: DNA polymerase delta subunit 4-like [K03505]
- 109355278: DNA polymerase epsilon catalytic subunit A-like [K02324; EC 2.7.7.7]
- 109343084: DNA polymerase epsilon subunit B [K02325; EC 2.7.7.7]
- 109355262: DNA polymerase epsilon subunit 3-like [K02326; EC 2.7.7.7]
- 109357129: DNA replication licensing factor MCM2 [K02540; EC 5.6.2.3]
- 109362809: DNA replication licensing factor MCM3 [K02541; EC 5.6.2.3]
- 109351480: DNA replication licensing factor MCM4-like [K02212; EC 5.6.2.3]
- 109355478: DNA replication licensing factor MCM4-like [K02212; EC 5.6.2.3]
- 109362959: DNA replication licensing factor MCM5 [K02209; EC 5.6.2.3]
- 109330166: DNA replication licensing factor MCM6 [K02542; EC 5.6.2.3]
- 109331732: DNA replication licensing factor MCM7 [K02210; EC 5.6.2.3]
- 109350703: replication protein A 32 kDa subunit A-like [K10739]
- 109362656: replication protein A 32 kDa subunit B-like [K10739]
- 109357776: replication protein A 32 kDa subunit A-like [K10739]
- 109353437: replication protein A 14 kDa subunit A-like [K10740]
- 109348313: replication protein A 14 kDa subunit B-like [K10740]
- 109325277: replication factor C subunit 1-like [K10754]
- 109330472: replication factor C subunit 2 [K10755]
- 109327379: replication factor C subunit 4 [K10755]
- 109327142: replication factor C subunit 3 [K10756]
- 109336424: replication factor C subunit 3 [K10756]
- 109355398: ribonuclease H2 subunit A-like [K10743; EC 3.1.26.4]
- 109335265: ribonuclease H2 subunit A-like [K10743; EC 3.1.26.4]
- 109326980: ribonuclease H2 subunit B [K10744]
- 109335231: ribonuclease H2 subunit C [K10745]
